Unassigned in Photobacterium phosphoreum
Subsystem of Photobacterium_phosphoreum_S49_bc44_testmultiplegenomes (TheMEMOLab/SalmonMicrobialGenomeAtlas_SMGA), a genome-scale metabolic model of Photobacterium phosphoreum. It holds 4 reactions and 6 genes.

reaction | equation | compartment | EC | gene rule | PMID
r0220: Propinol Adenylate:Coa Ligase (AMP-Forming) Ec:6.2.1.17 Ec:6.2.1.1 | Propinol adenylate + CoA <=> AMP + H+ + Propanoyl-CoA | cytosol | - | Photobacterium_phosphoreum_S49_bc44__testmultiplegenomes.RAST.CDS.1689 or Photobacterium_phosphoreum_S49_bc44__testmultiplegenomes.RAST.CDS.1688 or Photobacterium_phosphoreum_S49_bc44__testmultiplegenomes.RAST.CDS.1690 | -
r0339: ATP:(R)-Glycerate 3-Phosphotransferase Ec:2.7.1.31 | ATP + D-glycerate => 3-Phospho-D-glycerate + ADP + H+ | cytosol | - | Photobacterium_phosphoreum_S49_bc44__testmultiplegenomes.RAST.CDS.2362 | -
r0422: Isocitrate:NADP+ Oxidoreductase (Decarboxylating) Ec:1.1.1.42 | Isocitrate + NADP+ <=> oxalatosuccinate(3-) + H+ + NADPH | cytosol | 1.1.1.42 | Photobacterium_phosphoreum_S49_bc44__testmultiplegenomes.RAST.CDS.3003 or Photobacterium_phosphoreum_S49_bc44__testmultiplegenomes.RAST.CDS.3004 | -
r0082: Oxalosuccinate:NADP+ Oxidoreductase (Decarboxylating) Ec:1.1.1.42 | oxalatosuccinate(3-) + H+ => 2-Oxoglutarate + CO2 | cytosol | 1.1.1.42 | Photobacterium_phosphoreum_S49_bc44__testmultiplegenomes.RAST.CDS.3004 or Photobacterium_phosphoreum_S49_bc44__testmultiplegenomes.RAST.CDS.3003 | -